Organism: Aestuariivirga litoralis. Proteins placed by automatic annotation (unreviewed entries).

Sub-pathway: GMP from XMP (L-Gln route)
Step 1 of 1: GMP synthase (glutamine-hydrolyzing) (EC 6.3.5.2). Genes: guaA (DK847_00395, A0A2W2ASM0)
  XMP + L-glutamine + ATP + H2O = GMP + L-glutamate + AMP + diphosphate + 2 H(+) [RHEA:11680]

Pathway: GMP biosynthesis (purine metabolism) in Aestuariivirga litoralis.
